Organism: Sugiyamaella lignohabitans. Proteins placed by automatic annotation (unreviewed entries).

Sub-pathway: isopentenyl diphosphate from (R)-mevalonate
Step 1 of 3: mevalonate kinase (EC 2.7.1.36). Genes: ERG12 (AWJ20_182, A0A167CPL2)
  (R)-mevalonate + ATP = (R)-5-phosphomevalonate + ADP + H(+) [RHEA:17065]
Step 2 of 3: phosphomevalonate kinase (EC 2.7.4.2). Genes: ERG8 (AWJ20_1724, A0A167DY57)
  (R)-5-phosphomevalonate + ATP = (R)-5-diphosphomevalonate + ADP [RHEA:16341]
Step 3 of 3: diphosphomevalonate decarboxylase (EC 4.1.1.33). Genes: MVD1 (AWJ20_2601, A0A167F945)
  (R)-5-diphosphomevalonate + ATP = isopentenyl diphosphate + ADP + CO2 + phosphate [RHEA:23732]

Pathway: isopentenyl diphosphate biosynthesis via mevalonate pathway (isoprenoid biosynthesis) in Sugiyamaella lignohabitans.
